GMP biosynthesis in Halomonas icarae

Class: Purine metabolism. Proteins placed by automatic annotation (unreviewed entries).

Sub-pathway: GMP from XMP (L-Gln route)
Step 1 of 1: GMP synthase (glutamine-hydrolyzing) (EC 6.3.5.2). Genes: guaA (GRB80_12935, A0A7X4W0N5)
  XMP + L-glutamine + ATP + H2O = GMP + L-glutamate + AMP + diphosphate + 2 H(+) [RHEA:11680]
